Guanine degradation in Marmota marmota marmota

Class: Purine metabolism. Proteins placed by automatic annotation (unreviewed entries).

Sub-pathway: xanthine from guanine
Step 1 of 1: guanine deaminase (EC 3.5.4.3). Genes: GDA (A0A8C5ZG59)
  guanine + H2O + H(+) = xanthine + NH4(+) [RHEA:14665]
